Carbohydrate metabolism > mannose metabolism > phosphomannomutase
Micromonas commoda, MapMan bin assignment (PLAZA 5.0)

Identifier: 3.6.2
Parent bin: Carbohydrate metabolism > mannose metabolism

Genes assigned to this bin (1):
- MCO09G500
